Gemmobacter-aquarius (paromita98/RECONSTRUCTION-OF-GENOME-SCALE-METABOLIC-MODEL): okenone biosynthesis
Organism: Paragemmobacter aquarius
8 reactions and 1 gene.

1. lycopene hydro-lyase (1-hydroxy-1,2-dihydrolycopene-forming), EC 4.2.1.131
   H2O + gamma-Carotene → 1'-Hydroxy-gamma-carotene  (cytosol)
   Genes: NZ_CP028918_1_1136105_1135275

2. lycopene hydro-lyase (1-hydroxy-1,2-dihydrolycopene-forming), EC 4.2.1.131
   H2O + Lycopene → Rhodopin  (cytosol)
   Genes: NZ_CP028918_1_1136105_1135275

3. lycopene hydro-lyase (1-hydroxy-1,2-dihydrolycopene-forming), EC 4.2.1.131
   H2O + Anhydrorhodovibrin ⇌ Rhodovibrin  (cytosol)
   Genes: NZ_CP028918_1_1136105_1135275

4. lycopene hydro-lyase (1-hydroxy-1,2-dihydrolycopene-forming), EC 4.2.1.131
   H2O + 3,4-Dihydroanhydrorhodovibrin ⇌ 3',4'-Dihydrorhodovibrin  (cytosol)
   Genes: NZ_CP028918_1_1136105_1135275

5. lycopene hydro-lyase (1-hydroxy-1,2-dihydrolycopene-forming), EC 4.2.1.131
   H2O + Neurosporene → Chloroxanthin  (cytosol)
   Genes: NZ_CP028918_1_1136105_1135275

6. lycopene hydro-lyase (1-hydroxy-1,2-dihydrolycopene-forming), EC 4.2.1.131
   H2O + Spheroidene ⇌ Hydroxyspheroidene  (cytosol)
   Genes: NZ_CP028918_1_1136105_1135275

7. lycopene hydro-lyase (1-hydroxy-1,2-dihydrolycopene-forming), EC 4.2.1.131
   H2O + Spheroidenone ⇌ Hydroxyspheroidenone  (cytosol)
   Genes: NZ_CP028918_1_1136105_1135275

8. lycopene hydro-lyase (1-hydroxy-1,2-dihydrolycopene-forming), EC 4.2.1.131
   H2O + Chlorobactene → Hydroxychlorobactene  (cytosol)
   Genes: NZ_CP028918_1_1136105_1135275